MapMan bin: Vesicle trafficking > post-Golgi trafficking
Species: Miscanthus sinensis
Database: MapMan bin assignment (PLAZA 5.0)
Identifier: 22.3
Parent bin: Vesicle trafficking
Child terms with annotated genes: Vesicle trafficking > post-Golgi trafficking > clathrin coated vesicle (CCV) machinery (100); Vesicle trafficking > post-Golgi trafficking > coat protein recruiting (61); Vesicle trafficking > post-Golgi trafficking > vacuolar protein sorting (30); Vesicle trafficking > post-Golgi trafficking > vesicle tethering (231); Vesicle trafficking > post-Golgi trafficking > target membrane fusion (130)

Vesicle trafficking > post-Golgi trafficking > clathrin coated vesicle (CCV) machinery (100):
- Misin01G000400
- Misin01G033700
- Misin01G156500
- Misin01G352800
- Misin01G400700
- Misin01G405600
- Misin01G424900
- Misin01G457000
- Misin01G496800
- Misin01G518700
- Misin02G020100
- Misin02G043400
- Misin02G147500
- Misin02G351100
- Misin02G402300
- Misin02G405900
- Misin02G409600
- Misin02G443300
- Misin02G502800
- Misin02G508500
- Misin03G064600
- Misin03G110900
- Misin03G145200
- Misin03G205800
- Misin03G241000
- Misin03G336000
- Misin04G122000
- Misin04G359900
- Misin05G010600
- Misin05G200500
- Misin05G231100
- Misin05G240100
- Misin05G374500
- Misin06G000200
- Misin06G142600
- Misin06G204000
- Misin06G210400
- Misin06G246600
- Misin06G247200
- Misin07G018800
- Misin07G058000
- Misin07G065100
- Misin07G147400
- Misin07G193500
- Misin07G309800
- Misin07G314900
- Misin07G487500
- Misin07G531700
- Misin07G556200
- Misin07G556300
- Misin07G557600
- Misin08G013900
- Misin08G057900
- Misin08G245900
- Misin08G278600
- Misin08G316000
- Misin09G054200
- Misin09G087000
- Misin10G044000
- Misin10G066900
- Misin10G173700
- Misin11G220800
- Misin11G249000
- Misin11G268600
- Misin12G233800
- Misin12G276600
- Misin13G068400
- Misin13G085900
- Misin13G107700
- Misin13G133700
- Misin13G192100
- Misin14G103600
- Misin14G119000
- Misin15G092600
- Misin15G140100
- Misin15G141600
- Misin16G027200
- Misin16G145800
- Misin16G221000
- Misin16G245700
- Misin17G151900
- Misin17G224200
- Misin17G255100
- Misin18G083400
- Misin18G111500
- Misin18G216200
- Misin18G253200
- Misin18G278300
- Misin18G282100
- Misin19G054800
- Misin19G121900
- Misin19G212300
- Misin19G239400
- Misin19G275900
- MisinT029400
- MisinT108000
- MisinT254300
- MisinT259700
- MisinT305200
- MisinT377000

Vesicle trafficking > post-Golgi trafficking > coat protein recruiting (61):
- Misin01G001700
- Misin01G032900
- Misin01G131400
- Misin01G264700
- Misin01G270200
- Misin01G284700
- Misin01G369500
- Misin01G398000
- Misin02G019300
- Misin02G121500
- Misin02G255100
- Misin02G262900
- Misin02G274100
- Misin02G359900
- Misin02G407300
- Misin03G081600
- Misin03G221800
- Misin03G324300
- Misin04G081400
- Misin04G243600
- Misin04G322700
- Misin04G323400
- Misin05G121100
- Misin05G310100
- Misin05G310300
- Misin05G391300
- Misin06G103100
- Misin06G299500
- Misin06G299800
- Misin06G399700
- Misin07G026600
- Misin07G074800
- Misin07G080400
- Misin07G150400
- Misin07G247300
- Misin07G337600
- Misin07G414900
- Misin07G455100
- Misin07G466700
- Misin08G025300
- Misin08G092200
- Misin08G095100
- Misin08G210000
- Misin08G251100
- Misin08G265900
- Misin10G146500
- Misin10G146600
- Misin13G071900
- Misin13G170000
- Misin14G098800
- Misin15G112100
- Misin16G028800
- Misin16G116400
- Misin16G178800
- Misin17G125300
- Misin17G183100
- Misin18G096600
- Misin18G188200
- Misin18G193600
- Misin19G188200
- MisinT331300

Vesicle trafficking > post-Golgi trafficking > vacuolar protein sorting (30):
- Misin17G154400
- Misin16G158500
- Misin15G174500
- Misin01G362400
- Misin19G221100
- Misin07G205200
- MisinT160100
- Misin14G161400
- Misin01G245200
- Misin02G345100
- Misin14G088600
- Misin12G209600
- Misin11G207400
- Misin15G108700
- Misin04G395700
- Misin12G035000
- Misin11G029700
- Misin05G365000
- Misin07G116000
- MisinT280400
- Misin17G210100
- MisinT027100
- Misin03G348500
- Misin15G109500
- Misin16G203700
- Misin08G116200
- MisinT084400
- Misin02G236600
- Misin18G218500
- Misin06G337300

Vesicle trafficking > post-Golgi trafficking > vesicle tethering (231):
Misin11G132700, Misin16G224800, Misin09G119400, Misin16G141900, Misin01G408300, Misin06G253800, Misin16G171800, MisinT024300, Misin18G238200, Misin06G002800, Misin04G305400, MisinT283100, Misin07G234400, Misin04G264100, Misin06G221800, Misin01G077900, Misin08G258800, Misin11G043900, Misin10G137900, MisinT133700, Misin16G201200, Misin16G082400, Misin16G101200, Misin10G094800, Misin04G282200,
Misin02G476600, Misin16G214400, Misin04G125400, Misin05G222500, Misin08G020100, Misin02G016000, Misin11G040500, Misin02G301800, Misin05G267600, Misin05G174300, MisinT312700, Misin17G007600, MisinT107300, Misin01G011300, Misin07G330700, Misin07G250900, Misin13G181000, Misin17G005800, Misin02G121800, Misin14G106300, Misin17G178500, Misin02G043100, Misin19G212600, Misin13G174700, Misin01G080200,
Misin07G463300, Misin17G144400, Misin16G165500, Misin07G027100, MisinT052700, Misin06G362600, Misin08G275700, Misin13G086500, MisinT463800, Misin17G113900, Misin04G102500, Misin08G188000, Misin19G253100, Misin15G127200, Misin11G020700, Misin19G074100, Misin19G207400, Misin01G392000, Misin02G400100, Misin02G096000, Misin11G254800, Misin07G241100, Misin01G187900, Misin01G032400, Misin04G362200,
Misin07G021500, Misin04G103600, Misin07G129300, Misin03G269900, Misin12G049900, MisinT463700, Misin06G096100, Misin02G449000, Misin12G272400, Misin07G244600, Misin06G163000, Misin08G026400, Misin05G338000, Misin15G193200, Misin02G077100, Misin01G104100, Misin19G156300, Misin12G113700, MisinT312600, Misin01G175900, Misin01G454200, Misin05G124300, Misin08G319100, MisinT028400, Misin18G162100,
Misin02G307700, Misin18G202700, Misin04G369400, Misin18G228000, Misin14G020000, Misin02G387200, Misin05G313700, Misin03G139700, Misin01G131700, Misin03G247600, Misin13G106700, Misin02G026300, Misin01G194900, Misin06G314100, Misin17G002900, Misin04G065200, Misin17G216200, Misin01G208700, Misin02G091700, Misin03G239100, Misin17G238100, Misin15G141100, Misin03G122000, Misin01G291800, Misin17G144500,
Misin01G311700, Misin16G142000, MisinT330900, Misin01G318600, Misin05G378800, Misin02G448000, MisinT335100, Misin07G535300, Misin07G542800, Misin12G269000, Misin14G118800, Misin16G201100, Misin03G072100, Misin12G139800, Misin03G057400, Misin16G168200, Misin06G106900, Misin17G115400, Misin04G292300, Misin03G342700, Misin05G033100, Misin16G155800, Misin18G022100, Misin04G094700, Misin01G483000,
Misin07G308800, Misin05G090600, Misin19G222400, Misin16G011700, Misin17G161800, Misin05G257200, Misin17G242000, Misin01G048000, Misin05G274000, Misin02G012400, Misin15G034400, Misin02G472600, Misin06G335900, Misin02G043000, Misin18G265800, Misin15G111500, Misin16G012000, Misin01G453400, Misin05G014300, Misin02G018800, Misin13G043400, Misin18G216500, Misin06G222600, Misin04G149000, Misin14G099000,
Misin02G167800, Misin07G430000, Misin08G227400, Misin05G222000, Misin06G309000, Misin03G338100, Misin06G025800, Misin04G255000, Misin01G479200, Misin08G261800, MisinT032800, Misin06G412700, Misin03G282100, Misin17G200200, Misin03G142100, Misin11G134900, Misin14G106600, Misin08G227200, Misin12G026800, Misin01G010900, Misin13G158900, Misin03G232200, Misin11G108800, Misin04G142700, Misin05G169000,
Misin11G245800, Misin05G338400, Misin08G329800, Misin07G315900, Misin17G174700, Misin04G172300, Misin05G346600, Misin01G107100, Misin11G247700, MisinT006000, Misin07G386800, Misin17G200400, Misin04G102100, Misin11G088200, MisinT003200, Misin06G411600, Misin17G132400, Misin06G164400, Misin02G186800, Misin17G004000, MisinT001500, Misin07G429900, MisinT417200, Misin17G166500, Misin02G201000,
Misin13G184900, Misin03G091000, Misin12G253500, Misin01G057400, MisinT388200, Misin01G027600

Vesicle trafficking > post-Golgi trafficking > target membrane fusion (130):
Misin01G044300, Misin01G054300, Misin01G057300, Misin01G146400, Misin01G162800, Misin01G166000, Misin01G217500, Misin01G341900, Misin01G439700, Misin01G451900, Misin01G471900, Misin02G027900, Misin02G038200, Misin02G042000, Misin02G117000, Misin02G157100, Misin02G181800, Misin02G334300, Misin02G421700, Misin02G428700, Misin02G464100, Misin02G493400, Misin02G494000, Misin03G005300, Misin03G006200,
Misin03G056900, Misin03G060000, Misin03G102100, Misin03G150400, Misin03G167200, Misin03G282600, Misin03G313800, Misin03G362600, Misin04G064500, Misin04G114600, Misin04G166100, Misin04G189900, Misin04G306200, Misin04G332200, Misin04G372700, Misin04G409600, Misin05G009200, Misin05G026600, Misin05G063200, Misin05G115300, Misin05G174000, Misin05G260400, Misin05G263700, Misin05G325200, Misin05G330200,
Misin05G381100, Misin05G381500, Misin06G015700, Misin06G037100, Misin06G090400, Misin06G165000, Misin06G243500, Misin06G324600, Misin06G390100, Misin06G390600, Misin07G024700, Misin07G089700, Misin07G111900, Misin07G198000, Misin07G210600, Misin07G274600, Misin07G316500, Misin07G335900, Misin07G352500, Misin07G393000, Misin07G530100, Misin07G546100, Misin08G005700, Misin08G021500, Misin08G086200,
Misin08G111000, Misin08G152000, Misin08G189900, Misin08G254300, Misin08G258500, Misin08G313400, Misin09G029400, Misin10G008700, Misin10G037700, Misin11G153300, Misin11G198100, Misin11G227800, Misin12G163300, Misin12G171900, Misin12G172000, Misin12G241400, Misin13G004300, Misin13G079500, Misin13G080200, Misin13G085100, Misin13G123600, Misin13G144300, Misin13G147800, Misin14G107800, Misin14G147800,
Misin15G021200, Misin15G025600, Misin15G082600, Misin15G124500, Misin15G197600, Misin16G183800, Misin16G208900, Misin16G218000, Misin16G235800, Misin17G142600, Misin17G204800, Misin17G219300, Misin17G232700, Misin18G007000, Misin18G017300, Misin18G078800, Misin18G172400, Misin18G191100, Misin18G266400, Misin19G015200, Misin19G061200, Misin19G097400, Misin19G173100, Misin19G263100, MisinT019200,
MisinT133300, MisinT230800, MisinT325800, MisinT345600, MisinT455000
